A KEGG organism pathway
Organism: Metarhizium brunneum (Eukaryotes > Fungi > Ascomycetes > Sordariomycetes)
Genes are placed on KEGG's reference pathway by orthology. The organism may not use every step.

[Interactions and regulation (reference wiring, genes placed by orthology)]
Key: -> activation, -| inhibition, => induced expression, =| repressed expression, --- binding, -+- dissociation, ..> indirect effect, -/- lost interaction, ... state change.
rad50 --- mus-23

[Genes]
mcm5 (26245051): DNA replication licensing factor MCM5 [K02209; EC 5.6.2.3]
MCM (26238777): DNA replication licensing factor MCM7 [K02210; EC 5.6.2.3]
mcm4 (26240610): DNA replication licensing factor MCM4 [K02212; EC 5.6.2.3]
chk1 (26242721): serine/threonine-protein kinase CHEK1 [K02216; EC 2.7.11.1]
pol3 (26243449): DNA polymerase delta subunit 1 [K02327; EC 2.7.7.7]
cdc1 (26243363): DNA polymerase delta subunit 2 [K02328]
mcm2 (26246867): DNA replication licensing factor MCM2 [K02540; EC 5.6.2.3]
mcm3 (26239172): DNA replication licensing factor MCM3 [K02541; EC 5.6.2.3]
mcm6 (26241770): DNA replication licensing factor MCM6 [K02542; EC 5.6.2.3]
rad1 (26237477): cell cycle checkpoint protein [K02830; EC 3.1.11.2]
top3 (26238392): DNA topoisomerase III [K03165; EC 5.6.2.1]
cdm1 (26241949): DNA polymerase delta subunit 4 [K03505]
srs2 (26239797): ATP-dependent DNA helicase UvrD/PcrA/SRS2 [K03657; EC 5.6.2.4]
rhp51 (26240919): DNA repair protein RAD51 [K04482]
TEL1 (26244954): serine-protein kinase ATM [K04728; EC 2.7.11.1]
rad3 (26243048): serine/threonine-protein kinase ATR [K06640; EC 2.7.11.1]
G6M90_00g012080 (26238758): serine/threonine-protein kinase CHEK2 [K06641; EC 2.7.11.1]
Rad17 (26240723): cell cycle checkpoint protein [K06662]
ssb1 (26241523): replication factor A1 [K07466]
Mlh1 (26237691): DNA mismatch repair protein MLH1 [K08734]
msh6 (26241237): DNA mismatch repair protein MSH6 [K08737]
MUS81 (26241007): crossover junction endonuclease MUS81 [K08991; EC 3.1.22.-]
UBC35 (26243022): ubiquitin-conjugating enzyme E2 N [K10580; EC 2.3.2.23]
rad18 (26241776): E3 ubiquitin-protein ligase RAD18 [K10627; EC 2.3.2.27]
spm2 (90967636): ubiquitin-conjugating enzyme E2 variant [K10704]
ssb2 (26237694): replication factor A2 [K10739]
ssb3 (26247048): replication factor A3 [K10740]
dna2 (26239671): DNA replication ATP-dependent helicase/nuclease Dna2 [K10742; EC 5.6.2.3, 3.1.-.-]
exo1 (26240294): exonuclease 1 [K10746; EC 3.1.-.-]
cdc17 (26244858): DNA ligase 1 [K10747; EC 6.5.1.1, 6.5.1.6, 6.5.1.7]
mus-23 (26247546): double-strand break repair protein MRE11 [K10865]
rad50 (26245244): DNA repair protein RAD50 [K10866; EC 3.6.-.-]
RHM52 (26241661): DNA repair and recombination protein RAD52 [K10873]
rhp54 (26240133): DNA repair and recombination protein RAD54 and RAD54-like protein [K10875; EC 5.6.2.-]
G6M90_00g067030 (26247652): 26 proteasome complex subunit DSS1 [K10881]
rqh1 (26240651): bloom syndrome protein [K10901; EC 5.6.2.4]
hus1 (26244534): HUS1 checkpoint protein [K10903]
rhp57 (26239468): DNA repair protein RAD57 [K10958]
rad9_1 (26240106): cell cycle checkpoint control protein RAD9A [K10994; EC 3.1.11.2]
HTA1 (26240142): histone H2A [K11251]
hH2Az (26244009): histone H2A [K11251]
pds5 (26238615): sister chromatid cohesion protein PDS5 [K11267]
hH1 (26242201): histone H1/5 [K11275]
SLX1 (26244491): structure-specific endonuclease subunit SLX1 [K15078; EC 3.6.1.-]
PIF1_1 (26243167): ATP-dependent DNA helicase PIF1 [K15255; EC 5.6.2.3]
pif1_1 (26244950): ATP-dependent DNA helicase PIF1 [K15255; EC 5.6.2.3]
Gen1 (26239080): holliday junction resolvase GEN1/YEN1 [K15338; EC 3.1.-.-]
G6M90_00g043550 (26240252): RecQ-mediated genome instability protein 1 [K15364]
G6M90_00g039130 (26239831): E3 SUMO-protein ligase NSE2 [K22756; EC 2.3.2.-]
G6M90_00g042520 (26240151): fidgetin-like protein 1 [K22766; EC 5.6.2.-]
smc5 (26245317): structural maintenance of chromosomes protein 5 [K22803]
smc6 (26240164): structural maintenance of chromosomes protein 6 [K22804]
nsmce1 (26239339): non-structural maintenance of chromosomes element 1 [K22817; EC 2.3.2.27]
nse4 (26245266): non-structural maintenance of chromosomes element 4 [K22825]

This pathway is Homologous recombination - Metarhizium brunneum.
KEGG pathway mbrn03440
Class: Genetic Information Processing > Replication and repair
